Urate degradation in Microbacterium mangrovi

Class: Purine metabolism. Proteins placed by automatic annotation (unreviewed entries).

Sub-pathway: (S)-allantoin from urate
Step 1 of 3: factor independent urate hydroxylase (EC 1.7.3.3). Genes: LK09_10660 (A0A0B2A2C5)
  urate + O2 + H2O = 5-hydroxyisourate + H2O2 [RHEA:21368]
